Organism: Zea mays

Ligands in cell-cell communication lists:
- A0A317Y5S0: listed by PlantPhoneDB; from orthologs
- A0A317Y6F6: listed by PlantPhoneDB; from orthologs
- B4FM74: listed by PlantPhoneDB; from orthologs
- B4FPR9: listed by PlantPhoneDB; from orthologs
- B6TE04: listed by PlantPhoneDB; from orthologs
- B6TWW2: listed by PlantPhoneDB; from orthologs
- B8A2D7: listed by PlantPhoneDB; from orthologs

Receptor: A0A1D6P4F3